Transport reactions in Panthera pardus (part 9 of 19)
Subsystem of 9691 (GEMsforTrophicLevels), a genome-scale metabolic model of Panthera pardus. It holds 4137 reactions and 598 genes.

reaction | equation | compartment | EC | gene rule | PMID
HMR_9585 | H+ [cytosol] + quinidine [extracellular] -> H+ [extracellular] + quinidine [cytosol] | several | - | SLC67A1 | -
HMR_9586 | Mg2+ [extracellular] -> Mg2+ [cytosol] | several | - | SLC41A2 or SLC41A1 | -
HMR_9587 | Cu2+ [extracellular] -> Cu2+ [cytosol] | several | - | SLC31A1 | -
HMR_0004 | 1-acylglycerol-chylomicron pool [extracellular] -> 1-acylglycerol-chylomicron pool [cytosol] | several | - | - | -
HMR 0015 | NEFA blood pool in -> 0.0048 (10Z)-heptadecenoic acid + 0.0016 (11Z,14Z)-eicosadienoic acid + 0.0016 (11Z,14Z,17Z)-eicosatrienoic acid + 0.0001 (13Z)-eicosenoic acid + 0.0001 (13Z)-octadecenoic acid + 0.0001 (13Z,16Z)-docosadienoic acid + 0.0001 (4Z,7Z,10Z,13Z,16Z)-DPA + 0.0001 (6Z,9Z)-octadecadienoic acid + 0.0001 (6Z,9Z,12Z,15Z,18Z)-TPA + 0.0001 (6Z,9Z,12Z,15Z,18Z,21Z)-THA + 0.0001 (7Z)-octadecenoic acid + 0.0001 (7Z)-tetradecenoic acid + 0.0001 (9E)-tetradecenoic acid + 0.0001 (9Z,12Z,15Z,18Z)-TTA + 0.0001 (9Z,12Z,15Z,18Z,21Z)-TPA + 0.0001 10,13,16,19-docosatetraenoic acid + 0.0001 10,13,16-docosatriynoic acid + 0.0001 12,15,18,21-tetracosatetraenoic acid + 0.0001 13,16,19-docosatrienoic acid + 0.0001 7-palmitoleic acid + 0.0001 8,11-eicosadienoic acid + 0.0001 9-eicosenoic acid + 0.0001 9-heptadecylenic acid + 0.0017 adrenic acid + 0.0137 arachidonate + 0.0007 behenic acid + 0.0005 cerotic acid + 0.0001 cis-cetoleic acid + 0.0002 cis-erucic acid + 0.0001 cis-gondoic acid + 0.0001 cis-vaccenic acid + 0.0046 DHA + 0.0025 dihomo-gamma-linolenate + 0.0019 DPA + 0.0011 eicosanoate + 0.0001 elaidate + 0.002 EPA + 0.0048 gamma-linolenate + 0.0001 henicosanoic acid + 0.0034 lauric acid + 0.0012 lignocerate + 0.071 linoleate + 0.0005 linolenate + 0.0056 margaric acid + 0.0005 mead acid + 0.0283 myristic acid + 0.0003 nervonic acid + 0.0001 nonadecylic acid + 0.3746 oleate + 0.0001 omega-3-arachidonic acid + 0.2949 palmitate + 0.0686 palmitolate + 0.003 pentadecylic acid + 0.0001 physeteric acid + 0.1031 stearate + 0.0001 stearidonic acid + 0.0002 tricosanoic acid + 0.0001 tridecylic acid + 0.0001 ximenic acid | extracellular | - | - | -
HMR 0240 | (10Z)-heptadecenoic acid [extracellular] -> (10Z)-heptadecenoic acid [cytosol] | several | - | CD36 or FABP12 or LOC109269412 or LOC109269413 or FABP2 or FABP5 or FABP3 or SLC27A1 or FABP1 or SLC27A4 or FABP6 or FABP7 or SLC27A6 or SLC27A3 | -
HMR 0243 | (10Z)-heptadecenoic acid [cytosol] + ATP [cytosol] + H2O [cytosol] -> (10Z)-heptadecenoic acid [extracellular] + ADP [cytosol] + H+ [cytosol] + Pi [cytosol] | several | - | ABCA1 | -
HMR 0428 | (11Z,14Z)-eicosadienoic acid [extracellular] -> (11Z,14Z)-eicosadienoic acid [cytosol] | several | - | CD36 or FABP12 or LOC109269412 or LOC109269413 or FABP2 or FABP5 or FABP3 or SLC27A1 or FABP1 or SLC27A4 or FABP6 or FABP7 or SLC27A6 or SLC27A3 | -
HMR 0431 | (11Z,14Z)-eicosadienoic acid [cytosol] + ATP [cytosol] + H2O [cytosol] -> (11Z,14Z)-eicosadienoic acid [extracellular] + ADP [cytosol] + H+ [cytosol] + Pi [cytosol] | several | - | ABCA1 | -
HMR 0380 | (11Z,14Z,17Z)-eicosatrienoic acid [extracellular] -> (11Z,14Z,17Z)-eicosatrienoic acid [cytosol] | several | - | CD36 or FABP12 or LOC109269412 or LOC109269413 or FABP2 or FABP5 or FABP3 or SLC27A1 or FABP1 or SLC27A4 or FABP6 or FABP7 or SLC27A6 or SLC27A3 | -
HMR 0383 | (11Z,14Z,17Z)-eicosatrienoic acid [cytosol] + ATP [cytosol] + H2O [cytosol] -> (11Z,14Z,17Z)-eicosatrienoic acid [extracellular] + ADP [cytosol] + H+ [cytosol] + Pi [cytosol] | several | - | ABCA1 | -
HMR 0288 | (13Z)-eicosenoic acid [extracellular] -> (13Z)-eicosenoic acid [cytosol] | several | - | CD36 or FABP12 or LOC109269412 or LOC109269413 or FABP2 or FABP5 or FABP3 or SLC27A1 or FABP1 or SLC27A4 or FABP6 or FABP7 or SLC27A6 or SLC27A3 | -
HMR 0291 | (13Z)-eicosenoic acid [cytosol] + ATP [cytosol] + H2O [cytosol] -> (13Z)-eicosenoic acid [extracellular] + ADP [cytosol] + H+ [cytosol] + Pi [cytosol] | several | - | ABCA1 | -
HMR 0254 | (13Z)-octadecenoic acid [extracellular] -> (13Z)-octadecenoic acid [cytosol] | several | - | CD36 or FABP12 or LOC109269412 or LOC109269413 or FABP2 or FABP5 or FABP3 or SLC27A1 or FABP1 or SLC27A4 or FABP6 or FABP7 or SLC27A6 or SLC27A3 | -
HMR 0257 | (13Z)-octadecenoic acid [cytosol] + ATP [cytosol] + H2O [cytosol] -> (13Z)-octadecenoic acid [extracellular] + ADP [cytosol] + H+ [cytosol] + Pi [cytosol] | several | - | ABCA1 | -
HMR 0432 | (13Z,16Z)-docosadienoic acid [extracellular] -> (13Z,16Z)-docosadienoic acid [cytosol] | several | - | CD36 or FABP12 or LOC109269412 or LOC109269413 or FABP2 or FABP5 or FABP3 or SLC27A1 or FABP1 or SLC27A4 or FABP6 or FABP7 or SLC27A6 or SLC27A3 | -
HMR 0435 | (13Z,16Z)-docosadienoic acid [cytosol] + ATP [cytosol] + H2O [cytosol] -> (13Z,16Z)-docosadienoic acid [extracellular] + ADP [cytosol] + H+ [cytosol] + Pi [cytosol] | several | - | ABCA1 | -
HMR_0424 | (4Z,7Z,10Z,13Z,16Z)-DPA [extracellular] -> (4Z,7Z,10Z,13Z,16Z)-DPA [cytosol] | several | - | CD36 or FABP12 or LOC109269412 or LOC109269413 or FABP2 or FABP5 or FABP3 or SLC27A1 or FABP1 or SLC27A4 or FABP6 or FABP7 or SLC27A6 or SLC27A3 | -
HMR 0427 | (4Z,7Z,10Z,13Z,16Z)-DPA [cytosol] + ATP [cytosol] + H2O [cytosol] -> (4Z,7Z,10Z,13Z,16Z)-DPA [extracellular] + ADP [cytosol] + H+ [cytosol] + Pi [cytosol] | several | - | ABCA1 | -
HMR_0274 | (6Z,9Z)-octadecadienoic acid [extracellular] -> (6Z,9Z)-octadecadienoic acid [cytosol] | several | - | CD36 or FABP12 or LOC109269412 or LOC109269413 or FABP2 or FABP5 or FABP3 or SLC27A1 or FABP1 or SLC27A4 or FABP6 or FABP7 or SLC27A6 or SLC27A3 | -
HMR 0277 | (6Z,9Z)-octadecadienoic acid [cytosol] + ATP [cytosol] + H2O [cytosol] -> (6Z,9Z)-octadecadienoic acid [extracellular] + ADP [cytosol] + H+ [cytosol] + Pi [cytosol] | several | - | ABCA1 | -
HMR_0420 | (6Z,9Z,12Z,15Z,18Z)-TPA [extracellular] -> (6Z,9Z,12Z,15Z,18Z)-TPA [cytosol] | several | - | CD36 or FABP12 or LOC109269412 or LOC109269413 or FABP2 or FABP5 or FABP3 or SLC27A1 or FABP1 or SLC27A4 or FABP6 or FABP7 or SLC27A6 or SLC27A3 | -
HMR 0423 | (6Z,9Z,12Z,15Z,18Z)-TPA [cytosol] + ATP [cytosol] + H2O [cytosol] -> (6Z,9Z,12Z,15Z,18Z)-TPA [extracellular] + ADP [cytosol] + H+ [cytosol] + Pi [cytosol] | several | - | ABCA1 | -
HMR_0372 | (6Z,9Z,12Z,15Z,18Z,21Z)-THA [extracellular] -> (6Z,9Z,12Z,15Z,18Z,21Z)-THA [cytosol] | several | - | CD36 or FABP12 or LOC109269412 or LOC109269413 or FABP2 or FABP5 or FABP3 or SLC27A1 or FABP1 or SLC27A4 or FABP6 or FABP7 or SLC27A6 or SLC27A3 | -
HMR 0375 | (6Z,9Z,12Z,15Z,18Z,21Z)-THA [cytosol] + ATP [cytosol] + H2O [cytosol] -> (6Z,9Z,12Z,15Z,18Z,21Z)-THA [extracellular] + ADP [cytosol] + H+ [cytosol] + Pi [cytosol] | several | - | ABCA1 | -
HMR 0270 | (7Z)-octadecenoic acid [extracellular] -> (7Z)-octadecenoic acid [cytosol] | several | - | CD36 or FABP12 or LOC109269412 or LOC109269413 or FABP2 or FABP5 or FABP3 or SLC27A1 or FABP1 or SLC27A4 or FABP6 or FABP7 or SLC27A6 or SLC27A3 | -
HMR 0273 | (7Z)-octadecenoic acid [cytosol] + ATP [cytosol] + H2O [cytosol] -> (7Z)-octadecenoic acid [extracellular] + ADP [cytosol] + H+ [cytosol] + Pi [cytosol] | several | - | ABCA1 | -
HMR 0203 | (7Z)-tetradecenoic acid [extracellular] -> (7Z)-tetradecenoic acid [cytosol] | several | - | CD36 or FABP12 or LOC109269412 or LOC109269413 or FABP2 or FABP5 or FABP3 or SLC27A1 or FABP1 or SLC27A4 or FABP6 or FABP7 or SLC27A6 or SLC27A3 | -
HMR 0207 | (7Z)-tetradecenoic acid [cytosol] + ATP [cytosol] + H2O [cytosol] -> (7Z)-tetradecenoic acid [extracellular] + ADP [cytosol] + H+ [cytosol] + Pi [cytosol] | several | - | ABCA1 | -
HMR_0199 | (9E)-tetradecenoic acid [extracellular] -> (9E)-tetradecenoic acid [cytosol] | several | - | CD36 or FABP12 or LOC109269412 or LOC109269413 or FABP2 or FABP5 or FABP3 or SLC27A1 or FABP1 or SLC27A4 or FABP6 or FABP7 or SLC27A6 or SLC27A3 | -
HMR_0202 | (9E)-tetradecenoic acid [cytosol] + ATP [cytosol] + H2O [cytosol] -> (9E)-tetradecenoic acid [extracellular] + ADP [cytosol] + H+ [cytosol] + Pi [cytosol] | several | - | ABCA1 | -
HMR_0416 | (9Z,12Z,15Z,18Z)-TTA [extracellular] -> (9Z,12Z,15Z,18Z)-TTA [cytosol] | several | - | CD36 or FABP12 or LOC109269412 or LOC109269413 or FABP2 or FABP5 or FABP3 or SLC27A1 or FABP1 or SLC27A4 or FABP6 or FABP7 or SLC27A6 or SLC27A3 | -
HMR 0419 | (9Z,12Z,15Z,18Z)-TTA [cytosol] + ATP [cytosol] + H2O [cytosol] -> (9Z,12Z,15Z,18Z)-TTA [extracellular] + ADP [cytosol] + H+ [cytosol] + Pi [cytosol] | several | - | ABCA1 | -
HMR_0368 | (9Z,12Z,15Z,18Z,21Z)-TPA [extracellular] -> (9Z,12Z,15Z,18Z,21Z)-TPA [cytosol] | several | - | CD36 or FABP12 or LOC109269412 or LOC109269413 or FABP2 or FABP5 or FABP3 or SLC27A1 or FABP1 or SLC27A4 or FABP6 or FABP7 or SLC27A6 or SLC27A3 | -
HMR 0371 | (9Z,12Z,15Z,18Z,21Z)-TPA [cytosol] + ATP [cytosol] + H2O [cytosol] -> (9Z,12Z,15Z,18Z,21Z)-TPA [extracellular] + ADP [cytosol] + H+ [cytosol] + Pi [cytosol] | several | - | ABCA1 | -
HMR 0388 | 10,13,16,19-docosatetraenoic acid [extracellular] -> 10,13,16,19-docosatetraenoic acid [cytosol] | several | - | CD36 or FABP12 or LOC109269412 or LOC109269413 or FABP2 or FABP5 or FABP3 or SLC27A1 or FABP1 or SLC27A4 or FABP6 or FABP7 or SLC27A6 or SLC27A3 | -
HMR 0391 | 10,13,16,19-docosatetraenoic acid [cytosol] + ATP [cytosol] + H2O [cytosol] -> 10,13,16,19-docosatetraenoic acid [extracellular] + ADP [cytosol] + H+ [cytosol] + Pi [cytosol] | several | - | ABCA1 | -
HMR 0436 | 10,13,16-docosatriynoic acid [extracellular] -> 10,13,16-docosatriynoic acid [cytosol] | several | - | CD36 or FABP12 or LOC109269412 or LOC109269413 or FABP2 or FABP5 or FABP3 or SLC27A1 or FABP1 or SLC27A4 or FABP6 or FABP7 or SLC27A6 or SLC27A3 | -
HMR 0439 | 10,13,16-docosatriynoic acid [cytosol] + ATP [cytosol] + H2O [cytosol] -> 10,13,16-docosatriynoic acid [extracellular] + ADP [cytosol] + H+ [cytosol] + Pi [cytosol] | several | - | ABCA1 | -
HMR 0392 | 12,15,18,21-tetracosatetraenoic acid [extracellular] -> 12,15,18,21-tetracosatetraenoic acid [cytosol] | several | - | CD36 or FABP12 or LOC109269412 or LOC109269413 or FABP2 or FABP5 or FABP3 or SLC27A1 or FABP1 or SLC27A4 or FABP6 or FABP7 or SLC27A6 or SLC27A3 | -
HMR 0395 | 12,15,18,21-tetracosatetraenoic acid [cytosol] + ATP [cytosol] + H2O [cytosol] -> 12,15,18,21-tetracosatetraenoic acid [extracellular] + ADP [cytosol] + H+ [cytosol] + Pi [cytosol] | several | - | ABCA1 | -
HMR 0384 | 13,16,19-docosatrienoic acid [extracellular] -> 13,16,19-docosatrienoic acid [cytosol] | several | - | CD36 or FABP12 or LOC109269412 or LOC109269413 or FABP2 or FABP5 or FABP3 or SLC27A1 or FABP1 or SLC27A4 or FABP6 or FABP7 or SLC27A6 or SLC27A3 | -
HMR 0387 | 13,16,19-docosatrienoic acid [cytosol] + ATP [cytosol] + H2O [cytosol] -> 13,16,19-docosatrienoic acid [extracellular] + ADP [cytosol] + H+ [cytosol] + Pi [cytosol] | several | - | ABCA1 | -
HMR 0232 | 7-palmitoleic acid [extracellular] -> 7-palmitoleic acid [cytosol] | several | - | CD36 or FABP12 or LOC109269412 or LOC109269413 or FABP2 or FABP5 or FABP3 or SLC27A1 or FABP1 or SLC27A4 or FABP6 or FABP7 or SLC27A6 or SLC27A3 | -
HMR 0235 | 7-palmitoleic acid [cytosol] + ATP [cytosol] + H2O [cytosol] -> 7-palmitoleic acid [extracellular] + ADP [cytosol] + H+ [cytosol] + Pi [cytosol] | several | - | ABCA1 | -
HMR 0300 | 8,11-eicosadienoic acid [extracellular] -> 8,11-eicosadienoic acid [cytosol] | several | - | CD36 or FABP12 or LOC109269412 or LOC109269413 or FABP2 or FABP5 or FABP3 or SLC27A1 or FABP1 or SLC27A4 or FABP6 or FABP7 or SLC27A6 or SLC27A3 | -
HMR 0303 | 8,11-eicosadienoic acid [cytosol] + ATP [cytosol] + H2O [cytosol] -> 8,11-eicosadienoic acid [extracellular] + ADP [cytosol] + H+ [cytosol] + Pi [cytosol] | several | - | ABCA1 | -
HMR 0296 | 9-eicosenoic acid [extracellular] -> 9-eicosenoic acid [cytosol] | several | - | CD36 or FABP12 or LOC109269412 or LOC109269413 or FABP2 or FABP5 or FABP3 or SLC27A1 or FABP1 or SLC27A4 or FABP6 or FABP7 or SLC27A6 or SLC27A3 | -
HMR 0299 | 9-eicosenoic acid [cytosol] + ATP [cytosol] + H2O [cytosol] -> 9-eicosenoic acid [extracellular] + ADP [cytosol] + H+ [cytosol] + Pi [cytosol] | several | - | ABCA1 | -
HMR 0244 | 9-heptadecylenic acid [extracellular] -> 9-heptadecylenic acid [cytosol] | several | - | CD36 or FABP12 or LOC109269412 or LOC109269413 or FABP2 or FABP5 or FABP3 or SLC27A1 or FABP1 or SLC27A4 or FABP6 or FABP7 or SLC27A6 or SLC27A3 | -
HMR 0247 | 9-heptadecylenic acid [cytosol] + ATP [cytosol] + H2O [cytosol] -> 9-heptadecylenic acid [extracellular] + ADP [cytosol] + H+ [cytosol] + Pi [cytosol] | several | - | ABCA1 | -
HMR_0412 | adrenic acid [extracellular] -> adrenic acid [cytosol] | several | - | CD36 or FABP12 or LOC109269412 or LOC109269413 or FABP2 or FABP5 or FABP3 or SLC27A1 or FABP1 or SLC27A4 or FABP6 or FABP7 or SLC27A6 or SLC27A3 | -
HMR 0415 | adrenic acid [cytosol] + ATP [cytosol] + H2O [cytosol] -> ADP [cytosol] + adrenic acid [extracellular] + H+ [cytosol] + Pi [cytosol] | several | - | ABCA1 | -
HMR_8944 | adrenic acid [extracellular] + Na+ [extracellular] -> adrenic acid [cytosol] + Na+ [cytosol] | several | 6.2.1.- | SLC27A1 or SLC27A4 or SLC27A6 or SLC27A3 | -
HMR_0312 | behenic acid [extracellular] -> behenic acid [cytosol] | several | - | CD36 or FABP12 or LOC109269412 or LOC109269413 or FABP2 or FABP5 or FABP3 or SLC27A1 or FABP1 or SLC27A4 or FABP6 or FABP7 or SLC27A6 or SLC27A3 | -
HMR 0317 | ATP [cytosol] + behenic acid [cytosol] + H2O [cytosol] -> ADP [cytosol] + behenic acid [extracellular] + H+ [cytosol] + Pi [cytosol] | several | - | ABCA1 | -
HMR_0340 | cerotic acid [extracellular] -> cerotic acid [cytosol] | several | - | CD36 or FABP12 or LOC109269412 or LOC109269413 or FABP2 or FABP5 or FABP3 or SLC27A1 or FABP1 or SLC27A4 or FABP6 or FABP7 or SLC27A6 or SLC27A3 | -
HMR 0343 | ATP [cytosol] + cerotic acid [cytosol] + H2O [cytosol] -> ADP [cytosol] + cerotic acid [extracellular] + H+ [cytosol] + Pi [cytosol] | several | - | ABCA1 | -
HMR 0322 | cis-cetoleic acid [extracellular] -> cis-cetoleic acid [cytosol] | several | - | CD36 or FABP12 or LOC109269412 or LOC109269413 or FABP2 or FABP5 or FABP3 or SLC27A1 or FABP1 or SLC27A4 or FABP6 or FABP7 or SLC27A6 or SLC27A3 | -
HMR 0325 | ATP [cytosol] + cis-cetoleic acid [cytosol] + H2O [cytosol] -> ADP [cytosol] + cis-cetoleic acid [extracellular] + H+ [cytosol] + Pi [cytosol] | several | - | ABCA1 | -
HMR_0318 | cis-erucic acid [extracellular] -> cis-erucic acid [cytosol] | several | - | CD36 or FABP12 or LOC109269412 or LOC109269413 or FABP2 or FABP5 or FABP3 or SLC27A1 or FABP1 or SLC27A4 or FABP6 or FABP7 or SLC27A6 or SLC27A3 | -
HMR 0321 | ATP [cytosol] + cis-erucic acid [cytosol] + H2O [cytosol] -> ADP [cytosol] + cis-erucic acid [extracellular] + H+ [cytosol] + Pi [cytosol] | several | - | ABCA1 | -
HMR 0292 | cis-gondoic acid [extracellular] -> cis-gondoic acid [cytosol] | several | - | CD36 or FABP12 or LOC109269412 or LOC109269413 or FABP2 or FABP5 or FABP3 or SLC27A1 or FABP1 or SLC27A4 or FABP6 or FABP7 or SLC27A6 or SLC27A3 | -
HMR_0295 | ATP [cytosol] + cis-gondoic acid [cytosol] + H2O [cytosol] -> ADP [cytosol] + cis-gondoic acid [extracellular] + H+ [cytosol] + Pi [cytosol] | several | - | ABCA1 | -
Transport of 11-Cis-Eicosenoate, Active | ATP [cytosol] + cis-gondoic acid [extracellular] + H2O [cytosol] -> ADP [cytosol] + cis-gondoic acid [cytosol] + H+ [cytosol] + Pi [cytosol] | several | - | SLC27A2 or SLC27A5 or SLC27A1 or SLC27A4 or SLC27A6 or SLC27A3 | 16868315, 17901542, 17495600
HMR_0258 | cis-vaccenic acid [extracellular] -> cis-vaccenic acid [cytosol] | several | - | CD36 or FABP12 or LOC109269412 or LOC109269413 or FABP2 or FABP5 or FABP3 or SLC27A1 or FABP1 or SLC27A4 or FABP6 or FABP7 or SLC27A6 or SLC27A3 | -
HMR 0261 | ATP [cytosol] + cis-vaccenic acid [cytosol] + H2O [cytosol] -> ADP [cytosol] + cis-vaccenic acid [extracellular] + H+ [cytosol] + Pi [cytosol] | several | - | ABCA1 | -
HMR_0376 | DHA [extracellular] -> DHA [cytosol] | several | - | CD36 or FABP12 or LOC109269412 or LOC109269413 or FABP2 or FABP5 or FABP3 or SLC27A1 or FABP1 or SLC27A4 or FABP6 or FABP7 or SLC27A6 or SLC27A3 | -
HMR_0379 | ATP [cytosol] + DHA [cytosol] + H2O [cytosol] -> ADP [cytosol] + DHA [extracellular] + H+ [cytosol] + Pi [cytosol] | several | - | ABCA1 | -
HMR_8945 | DHA [extracellular] + Na+ [extracellular] -> DHA [cytosol] + Na+ [cytosol] | several | 6.2.1.- | SLC27A1 or SLC27A4 or SLC27A6 or SLC27A3 | -
HMR_0364 | DPA [extracellular] -> DPA [cytosol] | several | - | CD36 or FABP12 or LOC109269412 or LOC109269413 or FABP2 or FABP5 or FABP3 or SLC27A1 or FABP1 or SLC27A4 or FABP6 or FABP7 or SLC27A6 or SLC27A3 | -
HMR 0367 | ATP [cytosol] + DPA [cytosol] + H2O [cytosol] -> ADP [cytosol] + DPA [extracellular] + H+ [cytosol] + Pi [cytosol] | several | - | ABCA1 | -
HMR_0282 | eicosanoate [extracellular] -> eicosanoate [cytosol] | several | - | CD36 or FABP12 or LOC109269412 or LOC109269413 or FABP2 or FABP5 or FABP3 or SLC27A1 or FABP1 or SLC27A4 or FABP6 or FABP7 or SLC27A6 or SLC27A3 | -
HMR 0287 | ATP [cytosol] + eicosanoate [cytosol] + H2O [cytosol] -> ADP [cytosol] + eicosanoate [extracellular] + H+ [cytosol] + Pi [cytosol] | several | - | ABCA1 | -
HMR_8942 | eicosanoate [extracellular] + Na+ [extracellular] -> eicosanoate [cytosol] + Na+ [cytosol] | several | 6.2.1.- | SLC27A1 or SLC27A4 or SLC27A6 or SLC27A3 | -
Uptake of Arachidate | ATP [cytosol] + CoA [cytosol] + eicosanoate [extracellular] -> AMP [cytosol] + eicosanoyl-CoA [cytosol] + PPi [cytosol] | several | - | - | 10518211, 20086080, 12856180
Fatty Acid Intracellular Transport | eicosanoyl-CoA [cytosol] <-> eicosanoyl-CoA [peroxisome] | several | - | - | -
HMR_0266 | elaidate [extracellular] -> elaidate [cytosol] | several | - | CD36 or FABP12 or LOC109269412 or LOC109269413 or FABP2 or FABP5 or FABP3 or SLC27A1 or FABP1 or SLC27A4 or FABP6 or FABP7 or SLC27A6 or SLC27A3 | 12856180, 12883891, 11023036, 1554704, 18021224, 4553030, 793184, 8725559, 8781017, 12739169
HMR_0269 | ATP [cytosol] + elaidate [cytosol] + H2O [cytosol] -> ADP [cytosol] + elaidate [extracellular] + H+ [cytosol] + Pi [cytosol] | several | - | ABCA1 | 16858612
HMR_0360 | EPA [extracellular] -> EPA [cytosol] | several | - | CD36 or FABP12 or LOC109269412 or LOC109269413 or FABP2 or FABP5 or FABP3 or SLC27A1 or FABP1 or SLC27A4 or FABP6 or FABP7 or SLC27A6 or SLC27A3 | -
HMR 0363 | ATP [cytosol] + EPA [cytosol] + H2O [cytosol] -> ADP [cytosol] + EPA [extracellular] + H+ [cytosol] + Pi [cytosol] | several | - | ABCA1 | -
HMR_2575 | EPA [cytosol] <-> EPA [peroxisome] | several | - | - | -
HMR_2564 | EPA [cytosol] <-> EPA [nucleus] | several | - | - | -
Prostaglandin-Endoperoxide Synthase | EPA + H+ + NADPH + O2 -> (18R)-HEPE + H2O + NADP+ | cytosol | 1.14.99.1 | PTGS2 or PTGS1 | -
Transport (ATP-Dependent) into Extracellular Space | (18R)-HEPE [cytosol] + ATP [cytosol] + H2O [cytosol] -> ADP [cytosol] + H+ [cytosol] + Pi [cytosol] + (18R)-HEPE [extracellular] | several | 3.6.3.44 | ABCC4 or ABCC1 | 18353444, 23945567
HMR 2569 | EPA [cytosol] <-> EPA [endoplasmic reticulum] | several | - | - | -
HMR 0308 | henicosanoic acid [extracellular] -> henicosanoic acid [cytosol] | several | - | CD36 or FABP12 or LOC109269412 or LOC109269413 or FABP2 or FABP5 or FABP3 or SLC27A1 or FABP1 or SLC27A4 or FABP6 or FABP7 or SLC27A6 or SLC27A3 | -
HMR 0311 | ATP [cytosol] + H2O [cytosol] + henicosanoic acid [cytosol] -> ADP [cytosol] + H+ [cytosol] + henicosanoic acid [extracellular] + Pi [cytosol] | several | - | ABCA1 | -
HMR_0187 | lauric acid [extracellular] -> lauric acid [cytosol] | several | - | CD36 or FABP12 or LOC109269412 or LOC109269413 or FABP2 or FABP5 or FABP3 or SLC27A1 or FABP1 or SLC27A4 or FABP6 or FABP7 or SLC27A6 or SLC27A3 | 12856180, 12883891, 11023036, 1554704, 18021224, 4553030, 793184, 8725559, 8781017, 12739169
HMR_0190 | ATP [cytosol] + H2O [cytosol] + lauric acid [cytosol] -> ADP [cytosol] + H+ [cytosol] + lauric acid [extracellular] + Pi [cytosol] | several | - | AP1G1 or CA14 or CA5A or CA12 or NAE1 or CA7 or CA2 or CA3 or CA9 or CA1 or CA13 or CA8 or CA6 or ABCA1 or CA4 or CA5B or ENSPPRG00000018116 | 16858612
HMR_0330 | lignocerate [extracellular] -> lignocerate [cytosol] | several | - | CD36 or FABP12 or LOC109269412 or LOC109269413 or FABP2 or FABP5 or FABP3 or SLC27A1 or FABP1 or SLC27A4 or FABP6 or FABP7 or SLC27A6 or SLC27A3 | 12856180, 12883891, 11023036, 1554704, 18021224, 4553030, 793184, 8725559, 8781017, 12739169
HMR_0335 | ATP [cytosol] + H2O [cytosol] + lignocerate [cytosol] -> ADP [cytosol] + H+ [cytosol] + lignocerate [extracellular] + Pi [cytosol] | several | - | ABCA1 | 16858612
HMR_8946 | lignocerate [extracellular] + Na+ [extracellular] -> lignocerate [cytosol] + Na+ [cytosol] | several | 6.2.1.- | SLC27A1 or SLC27A4 or SLC27A6 or SLC27A3 | -
Lignocerate Transport by FATP | ATP [cytosol] + CoA [cytosol] + lignocerate [extracellular] -> AMP [cytosol] + PPi [cytosol] + tetracosanoyl-CoA [cytosol] | several | - | SLC27A2 or SLC27A1 | -
HMR_3019 | tetracosanoyl-CoA [cytosol] <-> tetracosanoyl-CoA [peroxisome] | several | - | ABCD1 | -
Transport of Lignocericyl Coenzyme A from Cytosol to Peroxisome. | ATP [cytosol] + H2O [cytosol] + tetracosanoyl-CoA [cytosol] -> ADP [cytosol] + H+ [cytosol] + Pi [cytosol] + tetracosanoyl-CoA [peroxisome] | several | - | ABCD2 and ABCD1 | 17039367, 11248239, 18854420
HMR_0396 | linoleate [extracellular] -> linoleate [cytosol] | several | - | CD36 or FABP12 or LOC109269412 or LOC109269413 or FABP2 or FABP5 or FABP3 or SLC27A1 or FABP1 or SLC27A4 or FABP6 or FABP7 or SLC27A6 or SLC27A3 | 12883891, 12856180, 11023036, 1554704, 18021224, 4553030, 793184, 8725559, 8781017, 12739169
HMR_0399 | ATP [cytosol] + H2O [cytosol] + linoleate [cytosol] -> ADP [cytosol] + H+ [cytosol] + linoleate [extracellular] + Pi [cytosol] | several | - | ABCA1 | 16858612
Uptake of Linoleic Acid | ATP [cytosol] + CoA [cytosol] + linoleate [extracellular] -> AMP [cytosol] + linoleoyl-CoA [cytosol] + PPi [cytosol] | several | - | SLC27A4 | 10518211, 20086080, 12856180
HMR_3013 | ATP [cytosol] + H2O [cytosol] + linoleoyl-CoA [cytosol] -> ADP [cytosol] + H+ [cytosol] + linoleoyl-CoA [peroxisome] + Pi [cytosol] | several | - | ENSPPRG00000000433 or PNCK or ENSPPRG00000002840 or BCAP31 or ABCD1 or SRPK3 or IDH3G or SSR4 or PDZD4 or L1CAM or DUSP9 | 18619829
Transport Reaction | linoleoyl-CoA [cytosol] <-> linoleoyl-CoA [endoplasmic reticulum] | several | 2.3.1.15 | - | 17466261
HMR_0236 | margaric acid [extracellular] -> margaric acid [cytosol] | several | - | CD36 or FABP12 or LOC109269412 or LOC109269413 or FABP2 or FABP5 or FABP3 or SLC27A1 or FABP1 or SLC27A4 or FABP6 or FABP7 or SLC27A6 or SLC27A3 | -
HMR 0239 | ATP [cytosol] + H2O [cytosol] + margaric acid [cytosol] -> ADP [cytosol] + H+ [cytosol] + margaric acid [extracellular] + Pi [cytosol] | several | - | ABCA1 | -
HMR 0304 | mead acid [extracellular] -> mead acid [cytosol] | several | - | CD36 or FABP12 or LOC109269412 or LOC109269413 or FABP2 or FABP5 or FABP3 or SLC27A1 or FABP1 or SLC27A4 or FABP6 or FABP7 or SLC27A6 or SLC27A3 | -
HMR 0307 | ATP [cytosol] + H2O [cytosol] + mead acid [cytosol] -> ADP [cytosol] + H+ [cytosol] + mead acid [extracellular] + Pi [cytosol] | several | - | ABCA1 | -
HMR_0195 | myristic acid [extracellular] -> myristic acid [cytosol] | several | - | CD36 or FABP12 or LOC109269412 or LOC109269413 or FABP2 or FABP5 or FABP3 or SLC27A1 or FABP1 or SLC27A4 or FABP6 or FABP7 or SLC27A6 or SLC27A3 | 12856180, 12883891, 11023036, 1554704, 18021224, 4553030, 793184, 8725559, 8781017, 12739169
HMR_0198 | ATP [cytosol] + H2O [cytosol] + myristic acid [cytosol] -> ADP [cytosol] + H+ [cytosol] + myristic acid [extracellular] + Pi [cytosol] | several | - | ABCA1 | 16858612
Uptake of Hexadecanoate | ATP [cytosol] + CoA [cytosol] + myristic acid [extracellular] -> AMP [cytosol] + myristoyl-CoA [cytosol] + PPi [cytosol] | several | - | - | 10518211, 20086080, 12856180
HMR 0017 | SMCFA-blood-pool -> 0.125 butyrate + 0.125 decanoic acid + 0.125 heptylic acid + 0.125 hexanoic acid + 0.125 nonanoic acid + 0.125 octanoic acid + 0.125 undecylic acid + 0.125 valeric acid | extracellular | - | - | -
HMR_0179 | decanoic acid [extracellular] <-> decanoic acid [cytosol] | several | - | CD36 or FABP12 or LOC109269412 or LOC109269413 or FABP2 or FABP5 or FABP3 or SLC27A1 or FABP1 or SLC27A4 or FABP6 or FABP7 or SLC27A6 or SLC27A3 | 12856180, 12883891, 11023036, 1554704, 18021224, 4553030, 793184, 8725559, 8781017, 12739169
ATP-Binding Cassette (ABC) Tcdb:3.A.1.211.1 | ATP [cytosol] + decanoic acid [cytosol] + H2O [cytosol] -> ADP [cytosol] + decanoic acid [extracellular] + H+ [cytosol] + Pi [cytosol] | several | 1.3.1.27 | ABCA1 | 16858612
HMR 0170 | heptylic acid [extracellular] <-> heptylic acid [cytosol] | several | - | CD36 or FABP12 or LOC109269412 or LOC109269413 or FABP2 or FABP5 or FABP3 or SLC27A1 or FABP1 or SLC27A4 or FABP6 or FABP7 or SLC27A6 or SLC27A3 | -
HMR 0167 | hexanoic acid [extracellular] <-> hexanoic acid [cytosol] | several | - | CD36 or FABP12 or LOC109269412 or LOC109269413 or FABP2 or FABP5 or FABP3 or SLC27A1 or FABP1 or SLC27A4 or FABP6 or FABP7 or SLC27A6 or SLC27A3 | -
HMR 0176 | nonanoic acid [extracellular] <-> nonanoic acid [cytosol] | several | - | CD36 or FABP12 or LOC109269412 or LOC109269413 or FABP2 or FABP5 or FABP3 or SLC27A1 or FABP1 or SLC27A4 or FABP6 or FABP7 or SLC27A6 or SLC27A3 | -
HMR_0173 | octanoic acid [extracellular] <-> octanoic acid [cytosol] | several | - | CD36 or FABP12 or LOC109269412 or LOC109269413 or FABP2 or FABP5 or FABP3 or SLC27A1 or FABP1 or SLC27A4 or FABP6 or FABP7 or SLC27A6 or SLC27A3 | -
HMR 0183 | undecylic acid [extracellular] <-> undecylic acid [cytosol] | several | - | CD36 or FABP12 or LOC109269412 or LOC109269413 or FABP2 or FABP5 or FABP3 or SLC27A1 or FABP1 or SLC27A4 or FABP6 or FABP7 or SLC27A6 or SLC27A3 | -
HMR 0164 | valeric acid [extracellular] <-> valeric acid [cytosol] | several | - | CD36 or FABP12 or LOC109269412 or LOC109269413 or FABP2 or FABP5 or FABP3 or SLC27A1 or FABP1 or SLC27A4 or FABP6 or FABP7 or SLC27A6 or SLC27A3 | -
HMR_0440 | phytanic acid [extracellular] -> phytanic acid [cytosol] | several | - | - | -
HMR 3478 | phytanic acid [cytosol] -> phytanic acid [peroxisome] | several | - | - | -
HMR_0470 | ATP [cytosol] + bile-PC pool [cytosol] + H2O [cytosol] -> ADP [cytosol] + bile-PC pool [extracellular] + H+ [cytosol] + Pi [cytosol] | several | - | ABCB4 | 12663868, 16622704, 17404808
HMR_0476 | ATP [cytosol] + H2O [cytosol] + PC-LD pool [cytosol] -> ADP [cytosol] + H+ [cytosol] + PC-LD pool [extracellular] + Pi [cytosol] | several | - | ABCB4 or ABCA1 | 16858612
HMR 0770 | glucosylceramide pool [cytosol] <-> glucosylceramide pool [extracellular] | several | - | GLTP | -
Endocytosis of Glucosylceramide | ATP [Golgi apparatus] + glucosylceramide pool [extracellular] + H2O [Golgi apparatus] -> ADP [Golgi apparatus] + glucosylceramide pool [Golgi apparatus] + H+ [Golgi apparatus] + Pi [Golgi apparatus] | several | - | - | -
HMR_8146 | glucosylceramide pool [cytosol] <-> glucosylceramide pool [Golgi apparatus] | several | - | CERT1 | -
Vesicle Transport of Glucosylceramide from Golgi to Extracellular | glucosylceramide pool [Golgi apparatus] -> glucosylceramide pool [extracellular] | several | - | - | -
Endocytosis of Glucosylceramide | ATP [lysosome] + glucosylceramide pool [extracellular] + H2O [lysosome] -> ADP [lysosome] + glucosylceramide pool [lysosome] + H+ [lysosome] + Pi [lysosome] | several | - | - | -
HMR 0769 | glucosylceramide pool [cytosol] <-> glucosylceramide pool [lysosome] | several | - | - | -
HMR_0782 | sphingosine-1-phosphate [cytosol] <-> sphingosine-1-phosphate [extracellular] | several | - | - | -
HMR_3858 | D-lactate [extracellular] + H+ [extracellular] -> D-lactate [cytosol] + H+ [cytosol] | several | - | SLC16A3 or SLC16A1 or LOC109272069 or SLC16A7 or SLC16A6 or SLC16A5 or SLC16A8 or SLC16A4 | -
HMR_8513 | D-lactate [cytosol] + H+ [cytosol] <-> D-lactate [mitochondria] + H+ [mitochondria] | several | - | SLC16A1 or LOC109272069 | -
HMR_3959 | O2- [cytosol] <-> O2- [extracellular] | several | - | - | -
HMR_3964 | ATP + H2O -> ADP + H+ + Pi | cytosol | - | - | -
HMR_4062 | pyridoxal [cytosol] <-> pyridoxal [extracellular] | several | - | - | 14977409, 4469603
HMR_4063 | pyridoxal-phosphate [cytosol] <-> pyridoxal-phosphate [extracellular] | several | - | - | 14977409
HMR_4249 | xanthurenate [cytosol] <-> xanthurenate [extracellular] | several | - | - | 18124509, 6027578
HMR_4432 | methylimidazoleacetic acid [cytosol] <-> methylimidazoleacetic acid [extracellular] | several | - | - | -
HMR_4847 | adenine [cytosol] <-> adenine [extracellular] | several | - | SLC29A2 | 12838422, 168203, 3728675, 8438778, 12006583, 14747464, 16595656, 17187757, 17279066, 6778226, 7479738, 7419607, 1260500
HMR_4873 | NH3 [cytosol] <-> NH3 [extracellular] | several | - | RHAG | 3888072
HMR_4882 | uracil [cytosol] <-> uracil [extracellular] | several | - | SLC29A2 | 12838422, 168203, 3728675, 8438778, 12006583, 14747464, 16595656, 17187757, 17279066, 6778226, 7479738, 7419607, 1260500
HMR_4885 | H2O [cytosol] <-> H2O [extracellular] | several | - | AQP7 or AQP3 or SLC5A1 or AQP8 or AQP10 or AQP4 or AQP6 or AQP5 or AQP1 or AQP2 | 3888072, 4684694
HMR_4896 | O2 [cytosol] <-> O2 [extracellular] | several | - | - | -
HMR_4910 | 3 Na+ [extracellular] + Pi [extracellular] -> 3 Na+ [cytosol] + Pi [cytosol] | several | - | SLC17A2 or SLC17A3 or SLC17A1 or SLC17A4 or SLC34A2 or SLC34A1 | 12750889, 12759754, 12806205, 12811560
HMR_4911 | 3 Na+ [extracellular] + 2 Pi [extracellular] -> 3 Na+ [cytosol] + 2 Pi [cytosol] | several | - | SLC20A2 or SLC20A1 | -
HMR_4912 | 2 Na+ [extracellular] + Pi [extracellular] -> 2 Na+ [cytosol] + Pi [cytosol] | several | - | SLC20A2 or SLC34A3 or SLC20A1 | -
HMR_4919 | CO2 [cytosol] <-> CO2 [extracellular] | several | - | - | 3888072, 911815
HMR_4938 | 3 Na+ [extracellular] + succinate [extracellular] -> 3 Na+ [cytosol] + succinate [cytosol] | several | - | SLC13A3 | 12739168, 12915942
HMR_4939 | 2 Na+ [extracellular] + succinate [extracellular] -> 2 Na+ [cytosol] + succinate [cytosol] | several | - | SLC13A2 | -
HMR_4947 | UTP [cytosol] <-> UTP [extracellular] | several | - | - | 179827, 9305892
HMR_4948 | acetaldehyde [cytosol] <-> acetaldehyde [extracellular] | several | - | - | -
HMR_4949 | urea [cytosol] <-> urea [extracellular] | several | - | AQP9 or LOC109275778 or ENSPPRG00000024428 | 10505683, 10747366, 11546670, 12571750, 12856182, 8514890, 9124577
HMR_8861 | H2O [cytosol] + urea [cytosol] <-> H2O [extracellular] + urea [extracellular] | several | - | LOC109275778 or ENSPPRG00000024428 | -
HMR_4969 | nicotinamide [cytosol] <-> nicotinamide [extracellular] | several | - | - | 17928533
HMR_4980 | thymine [cytosol] <-> thymine [extracellular] | several | - | SLC29A2 | 12838422, 168203, 3728675, 8438778, 12006583, 14747464, 16595656, 17187757, 17279066, 6778226, 7479738, 7419607, 1260500
HMR_4985 | guanine [cytosol] <-> guanine [extracellular] | several | - | SLC29A2 | 12838422, 168203, 3728675, 8438778, 12006583, 14747464, 16595656, 17187757, 17279066, 6778226, 7479738, 7419607, 1260500
HMR_4990 | H2S [cytosol] <-> H2S [extracellular] | several | - | - | -
HMR_4993 | pyridoxine [cytosol] <-> pyridoxine [extracellular] | several | - | - | 14977409
HMR_4994 | spermidine [cytosol] <-> spermidine [extracellular] | several | - | LOC109245396 | 1526979
HMR_4996 | glucosamine [extracellular] -> glucosamine [cytosol] | several | - | SLC2A4 or SLC2A1 or SLC2A2 | 12750891
HMR_5000 | ethanol [cytosol] <-> ethanol [extracellular] | several | - | - | -
HMR_5002 | ribitol [cytosol] <-> ribitol [extracellular] | several | - | - | 15234337
HMR_5005 | bilirubin [extracellular] + Na+ [extracellular] -> bilirubin [cytosol] + Na+ [cytosol] | several | - | LOC109260760 | 11023036, 1554704, 18021224, 4553030, 8725559
HMR_5009 | NO [cytosol] <-> NO [extracellular] | several | - | - | -
HMR_5010 | pyridoxamine [cytosol] <-> pyridoxamine [extracellular] | several | - | - | 14977409
HMR_5011 | methylglyoxal [cytosol] <-> methylglyoxal [extracellular] | several | - | - | -
HMR_5020 | D-3-amino-isobutanoate [cytosol] -> D-3-amino-isobutanoate [extracellular] | several | - | - | -
HMR_5023 | NH4+ [cytosol] <-> NH4+ [extracellular] | several | - | RHAG | -
HMR_5198 | albumin [cytosol] <-> albumin [extracellular] | several | - | - | 15843442, 2396980, 3578517, 9160046
HMR_5197 | albumin [extracellular] -> albumin [lysosome] | several | - | - | 15843442, 2396980, 3578517, 9160046
HMR_5200 | antichymotrypsin [cytosol] <-> antichymotrypsin [extracellular] | several | - | - | -
HMR_5199 | antichymotrypsin [extracellular] -> antichymotrypsin [lysosome] | several | - | - | -
HMR_5202 | antitrypsin [cytosol] <-> antitrypsin [extracellular] | several | - | - | 12023832, 15843442, 2396980, 3578517, 7544533, 9160046
HMR_5201 | antitrypsin [extracellular] -> antitrypsin [lysosome] | several | - | - | 12023832, 15843442, 2396980, 3578517, 7544533, 9160046
HMR_5206 | apoA1 [cytosol] <-> apoA1 [extracellular] | several | - | - | 15976321, 16680030
HMR_5204 | apoA1 [extracellular] -> apoA1 [lysosome] | several | - | - | 12006608
HMR_5213 | fibrinogen [cytosol] <-> fibrinogen [extracellular] | several | - | - | 10766195, 11460506, 18676163, 2695254
HMR_5212 | fibrinogen [extracellular] -> fibrinogen [lysosome] | several | - | - | 10766195, 11460506, 18676163, 2695254
HMR_5215 | haptoglobin [cytosol] <-> haptoglobin [extracellular] | several | - | - | -
HMR_5214 | haptoglobin [extracellular] -> haptoglobin [lysosome] | several | - | - | -
HMR_5216 | plasminogen [cytosol] <-> plasminogen [extracellular] | several | - | - | -
HMR_5217 | plasminogen [extracellular] -> plasminogen [lysosome] | several | - | - | -
HMR_5219 | prothrombin [cytosol] <-> prothrombin [extracellular] | several | - | - | -
HMR_5218 | prothrombin [extracellular] -> prothrombin [lysosome] | several | - | - | -
HMR_5221 | [apotransferin] [cytosol] <-> [apotransferin] [extracellular] | several | - | - | -
HMR_5220 | [apotransferin] [extracellular] -> [apotransferin] [lysosome] | several | - | - | -
HMR_5231 | LPL [cytosol] <-> LPL [extracellular] | several | - | - | -
HMR_5232 | HDL remnant [extracellular] -> HDL remnant [lysosome] | several | - | - | -
HMR_5236 | HDL [endoplasmic reticulum] -> HDL [extracellular] | several | - | - | -
HMR_5237 | LDL remnant [extracellular] -> LDL remnant [lysosome] | several | - | - | -
HMR_5240 | LDL [endoplasmic reticulum] -> LDL [extracellular] | several | - | - | -
HMR_5246 | chylomicron remnant [extracellular] -> chylomicron remnant [lysosome] | several | - | LDLR | -
HMR_5295 | ATP [cytosol] + H2O [cytosol] + K+ [extracellular] + Na+ [cytosol] -> ADP [cytosol] + H+ [cytosol] + K+ [cytosol] + Na+ [extracellular] + Pi [cytosol] | several | 3.6.3.9 | (FXYD2 and ATP1A1 and ATP1B4) or (FXYD2 and ATP1A3 and ATP1B4) or (FXYD2 and ATP1A3 and ATP1B1) or (FXYD2 and ATP1A3 and ATP1B2) or (FXYD2 and ATP1A3 and ATP1B3) or (FXYD2 and LOC109257219 and ATP1B4) or (FXYD2 and LOC109257219 and ATP1B1) or (FXYD2 and LOC109257219 and ATP1B2) or (FXYD2 and LOC109257219 and ATP1B3) or (FXYD2 and ATP1A1 and ATP1B1) or (FXYD2 and ATP1A1 and ATP1B2) or (FXYD2 and ATP1A1 and ATP1B3) or (FXYD2 and ATP1A2 and ATP1B4) or (FXYD2 and ATP1A2 and ATP1B1) or (FXYD2 and ATP1A2 and ATP1B2) or (FXYD2 and ATP1B3 and ATP1A2) | 2835623, 6258180
HMR_5296 | methanol [cytosol] <-> methanol [extracellular] | several | - | - | -
HMR_5303 | ATP [cytosol] <-> ATP [extracellular] | several | - | - | 10913128, 11147574, 11557556, 12269403, 14613890, 15210701, 15958381, 17124168, 179827, 18697206, 3031070, 3244197, 9305892
HMR_5413 | H+ [extracellular] + Pi [extracellular] -> H+ [cytosol] + Pi [cytosol] | several | - | SLC20A2 or SLC20A1 | -
HMR_5429 | ATP [cytosol] + H2O [cytosol] + 2 K+ [extracellular] + 3 Na+ [cytosol] -> ADP [cytosol] + H+ [cytosol] + 2 K+ [cytosol] + 3 Na+ [extracellular] + Pi [cytosol] | several | - | (FXYD2 and ATP1A1 and ATP1B4) or (FXYD2 and ATP1A3 and ATP1B4) or (FXYD2 and ATP1A3 and ATP1B1) or (FXYD2 and ATP1A3 and ATP1B2) or (FXYD2 and ATP1A3 and ATP1B3) or (FXYD2 and LOC109257219 and ATP1B4) or (FXYD2 and LOC109257219 and ATP1B1) or (FXYD2 and LOC109257219 and ATP1B2) or (FXYD2 and LOC109257219 and ATP1B3) or (FXYD2 and ATP1A1 and ATP1B1) or (FXYD2 and ATP1A1 and ATP1B2) or (FXYD2 and ATP1A1 and ATP1B3) or (FXYD2 and ATP1A2 and ATP1B4) or (FXYD2 and ATP1A2 and ATP1B1) or (FXYD2 and ATP1A2 and ATP1B2) or (FXYD2 and ATP1B3 and ATP1A2) | -
HMR_5430 | H+ [cytosol] + Na+ [extracellular] -> H+ [extracellular] + Na+ [cytosol] | several | - | SLC9A5 or SLC9A3 or SLC9A4 or SLC9A2 or SLC9A9 or SLC9A1 | -
HMR_5433 | K+ [cytosol] -> K+ [extracellular] | several | - | (ABCC8 and KCNJ8) or (ABCC9 and KCNJ8) or (ABCC8 and KCNJ11) or (ABCC9 and KCNJ11) | -
HMR_5435 | 2 Na+ [extracellular] + taurolithocholate [extracellular] -> 2 Na+ [cytosol] + taurolithocholate [cytosol] | several | - | SLC10A2 or SLC10A1 | 11076396, 11819755, 17404808, 6384004
Transprot of Taurolithocholate, Peroxisomal | taurolithocholate [cytosol] <-> taurolithocholate [peroxisome] | several | - | - | -
HMR_5436 | glycolithocholate [extracellular] + 2 Na+ [extracellular] -> glycolithocholate [cytosol] + 2 Na+ [cytosol] | several | - | SLC10A2 or SLC10A1 | 11076396, 11819755, 17404808, 6384004